A KEGG organism pathway
Organism: Paraburkholderia sp. SOS3 (Prokaryotes > Bacteria > Betaproteobacteria > Paraburkholderia)
Derived from the reference map by orthology, which does not show that the pathway is active here.

Reaction sequence 1:
1. alpha-D-Glucose => alpha-D-Glucose 6-phosphate. ATP + alpha-D-Glucose <=> ADP + alpha-D-Glucose 6-phosphate (R01786, EC 2.7.1.2). Catalysed by glucokinase: BTO02_05230. Alternatively: Polyphosphate + alpha-D-Glucose <=> Polyphosphate + alpha-D-Glucose 6-phosphate (R02189, EC 2.7.1.63). Catalysed by polyphosphate glucokinase: BTO02_16820.
2. alpha-D-Glucose 6-phosphate <=> D-Fructose 6-phosphate (R13199, EC 5.3.1.9). Catalysed by glucose-6-phosphate isomerase: BTO02_12210.
3. D-Fructose 6-phosphate => D-Fructose 1,6-bisphosphate. ATP + D-Fructose 6-phosphate <=> ADP + D-Fructose 1,6-bisphosphate (R00756, EC 2.7.1.11). Catalysed by 6-phosphofructokinase 2: BTO02_28595.
4. D-Fructose 1,6-bisphosphate <=> Glycerone phosphate + D-Glyceraldehyde 3-phosphate (R01068, EC 4.1.2.13). Catalysed by fructose-bisphosphate aldolase, class I: BTO02_32275; fructose-bisphosphate aldolase, class II: BTO02_03515.
5. Glycerone phosphate <=> D-Glyceraldehyde 3-phosphate. D-Glyceraldehyde 3-phosphate <=> Glycerone phosphate (R01015, EC 5.3.1.1). Catalysed by triosephosphate isomerase (TIM): BTO02_14385.
6. D-Glyceraldehyde 3-phosphate <=> 3-Phospho-D-glyceroyl phosphate. D-Glyceraldehyde 3-phosphate + Orthophosphate + NAD+ <=> 3-Phospho-D-glyceroyl phosphate + NADH + H+ (R01061, EC 1.2.1.12). Catalysed by glyceraldehyde 3-phosphate dehydrogenase (phosphorylating): BTO02_17920.
7. 3-Phospho-D-glyceroyl phosphate <=> 3-Phospho-D-glycerate. ATP + 3-Phospho-D-glycerate <=> ADP + 3-Phospho-D-glyceroyl phosphate (R01512, EC 2.7.2.3). Catalysed by phosphoglycerate kinase: BTO02_03505.
8. 3-Phospho-D-glycerate <=> 2-Phospho-D-glycerate. 2-Phospho-D-glycerate <=> 3-Phospho-D-glycerate (R01518, EC 5.4.2.11). Catalysed by 2,3-bisphosphoglycerate-dependent phosphoglycerate mutase: gpmA (BTO02_02415); 2,3-bisphosphoglycerate-dependent phosphoglycerate mutase: BTO02_17735.
9. 2-Phospho-D-glycerate <=> Phosphoenolpyruvate. 2-Phospho-D-glycerate <=> Phosphoenolpyruvate + H2O (R00658, EC 4.2.1.11). Catalysed by enolase 1/2/3: BTO02_09165.
10. Phosphoenolpyruvate => Pyruvate. ATP + Pyruvate <=> ADP + Phosphoenolpyruvate (R00200, EC 2.7.1.40). Catalysed by pyruvate kinase: BTO02_03510.

Reaction sequence 2:
1. Oxaloacetate => Phosphoenolpyruvate. GTP + Oxaloacetate <=> GDP + Phosphoenolpyruvate + CO2 (R00431, EC 4.1.1.32). Catalysed by phosphoenolpyruvate carboxykinase (GTP): BTO02_01130. Alternatively: ITP + Oxaloacetate <=> IDP + Phosphoenolpyruvate + CO2 (R00726, EC 4.1.1.32). Catalysed by phosphoenolpyruvate carboxykinase (GTP): BTO02_01130.
2. Phosphoenolpyruvate <=> 2-Phospho-D-glycerate. Reaction R00658 (BTO02_09165), as in step 9 of reaction sequence 1.
3. 2-Phospho-D-glycerate <=> 3-Phospho-D-glycerate. Reaction R01518 (gpmA, BTO02_17735), as in step 8 of reaction sequence 1.
4. 3-Phospho-D-glycerate <=> 3-Phospho-D-glyceroyl phosphate. Reaction R01512 (BTO02_03505), as in step 7 of reaction sequence 1.
5. 3-Phospho-D-glyceroyl phosphate <=> D-Glyceraldehyde 3-phosphate. Reaction R01061 (BTO02_17920), as in step 6 of reaction sequence 1.
6. D-Glyceraldehyde 3-phosphate <=> Glycerone phosphate. Reaction R01015 (BTO02_14385), as in step 5 of reaction sequence 1.
7. Glycerone phosphate + D-Glyceraldehyde 3-phosphate <=> D-Fructose 1,6-bisphosphate. Reaction R01068 (BTO02_32275, BTO02_03515), as in step 4 of reaction sequence 1.
8. D-Fructose 1,6-bisphosphate => D-Fructose 6-phosphate. D-Fructose 1,6-bisphosphate + H2O <=> D-Fructose 6-phosphate + Orthophosphate (R00762, EC 3.1.3.11). Catalysed by fructose-1,6-bisphosphatase I / sedoheptulose-1,7-bisphosphatase: BTO02_23585; fructose-1,6-bisphosphatase I: BTO02_15990.

Reaction sequence 3:
1. Pyruvate + Thiamin diphosphate => 2-(alpha-Hydroxyethyl)thiamine diphosphate. Pyruvate + Thiamin diphosphate <=> 2-(alpha-Hydroxyethyl)thiamine diphosphate + CO2 (R00014, EC 1.2.4.1). Catalysed by pyruvate dehydrogenase E1 component: BTO02_09010, BTO02_11840.
2. 2-(alpha-Hydroxyethyl)thiamine diphosphate + Enzyme N6-(lipoyl)lysine <=> [Dihydrolipoyllysine-residue acetyltransferase] S-acetyldihydrolipoyllysine + Thiamin diphosphate (R03270, EC 1.2.4.1). Catalysed by pyruvate dehydrogenase E1 component: BTO02_09010, BTO02_11840.
3. [Dihydrolipoyllysine-residue acetyltransferase] S-acetyldihydrolipoyllysine <=> Acetyl-CoA + Enzyme N6-(dihydrolipoyl)lysine. Acetyl-CoA + Enzyme N6-(dihydrolipoyl)lysine <=> CoA + [Dihydrolipoyllysine-residue acetyltransferase] S-acetyldihydrolipoyllysine (R02569, EC 2.3.1.12). Catalysed by pyruvate dehydrogenase E2 component (dihydrolipoyllysine-residue acetyltransferase): BTO02_09015, BTO02_32410.
Alternative to steps 1-3: Pyruvate => Acetyl-CoA. Pyruvate + CoA + NAD+ <=> Acetyl-CoA + CO2 + NADH + H+ (R00209, EC 1.2.1.104). Catalysed by pyruvate dehydrogenase E1 component: BTO02_09010, BTO02_11840; dihydrolipoyl dehydrogenase: BTO02_09020, BTO02_13295, BTO02_31100; pyruvate dehydrogenase E2 component (dihydrolipoyllysine-residue acetyltransferase): BTO02_09015, BTO02_32410.
4. Enzyme N6-(dihydrolipoyl)lysine <=> Enzyme N6-(lipoyl)lysine. Enzyme N6-(dihydrolipoyl)lysine + NAD+ <=> Enzyme N6-(lipoyl)lysine + NADH + H+ (R07618, EC 1.8.1.4). Catalysed by dihydrolipoyl dehydrogenase: BTO02_09020, BTO02_13295, BTO02_31100.

Further reactions:
alpha-D-Glucose <=> beta-D-Glucose (R01602, EC 5.1.3.3). Catalysed by aldose 1-epimerase: BTO02_16750, BTO02_17985, BTO02_22980.
beta-D-Glucose => beta-D-Glucose 6-phosphate. ATP + beta-D-Glucose <=> ADP + beta-D-Glucose 6-phosphate (R01600, EC 2.7.1.2). Catalysed by glucokinase: BTO02_05230.
beta-D-Glucose => beta-D-Glucose 6-phosphate. Polyphosphate + beta-D-Glucose <=> Polyphosphate + beta-D-Glucose 6-phosphate (R02187, EC 2.7.1.63). Catalysed by polyphosphate glucokinase: BTO02_16820.
alpha-D-Glucose 6-phosphate <=> beta-D-Glucose 6-phosphate (R02739, EC 5.3.1.9). Catalysed by glucose-6-phosphate isomerase: BTO02_12210.
alpha-D-Glucose 6-phosphate <=> beta-D-Fructose 6-phosphate (R02740, EC 5.3.1.9). Catalysed by glucose-6-phosphate isomerase: BTO02_12210.
Pyruvate <=> Phosphoenolpyruvate. ATP + Pyruvate + H2O <=> AMP + Phosphoenolpyruvate + Orthophosphate (R00199, EC 2.7.9.2). Catalysed by pyruvate, water dikinase: BTO02_09875, BTO02_28590.
Acetate => Acetyl-CoA. ATP + Acetate + CoA <=> AMP + Diphosphate + Acetyl-CoA (R00235, EC 6.2.1.1). Catalysed by acetyl-CoA synthetase: BTO02_14005, BTO02_19585, BTO02_31640.
Acetaldehyde <=> Acetate. Acetaldehyde + NAD+ + H2O <=> Acetate + NADH + H+ (R00710, EC 1.2.1.3). Catalysed by aldehyde dehydrogenase (NAD+): BTO02_05855, BTO02_06860, BTO02_07740, BTO02_07880, BTO02_10215, BTO02_10260, BTO02_10455, BTO02_17310, BTO02_21265, BTO02_27055, BTO02_32265.
Acetaldehyde <=> Acetate. Acetaldehyde + NADP+ + H2O <=> Acetate + NADPH + H+ (R00711, EC 1.2.1.-). Catalysed by aldehyde dehydrogenase: BTO02_01050.
Ethanol <=> Acetaldehyde. Ethanol + NADP+ <=> Acetaldehyde + NADPH + H+ (R00746, EC 1.1.1.2). Catalysed by alcohol dehydrogenase (NADP+): BTO02_10275.
Ethanol <=> Acetaldehyde. Ethanol + NAD+ <=> Acetaldehyde + NADH + H+ (R00754, EC 1.1.1.1). Catalysed by S-(hydroxymethyl)glutathione dehydrogenase / alcohol dehydrogenase: BTO02_03615; alcohol dehydrogenase, propanol-preferring: BTO02_06045, BTO02_21470.
D-Glucose 1-phosphate <=> alpha-D-Glucose 6-phosphate (R00959, EC 5.4.2.2). Catalysed by phosphomannomutase / phosphoglucomutase: BTO02_07230.
Ethanol => Acetaldehyde. Ethanol + Ubiquinone <=> Acetaldehyde + Ubiquinol (R09479, EC 1.1.5.5). Catalysed by alcohol dehydrogenase (quinone), cytochrome c subunit: BTO02_08210, BTO02_30925.

Compounds on the reference map, across all species:
Pyruvate; Acetyl-CoA; D-Glucose; Acetate; Oxaloacetate; Thiamin diphosphate; Phosphoenolpyruvate; Acetaldehyde; D-Fructose 6-phosphate; D-Glucose 1-phosphate; Glycerone phosphate; D-Glyceraldehyde 3-phosphate; (S)-Lactate; 3-Phospho-D-glycerate; beta-D-Glucose; 3-Phospho-D-glyceroyl phosphate; alpha-D-Glucose; D-Fructose 1,6-bisphosphate; Ethanol; 2-Phospho-D-glycerate; alpha-D-Glucose 6-phosphate; 2,3-Bisphospho-D-glycerate; beta-D-Glucose 6-phosphate; Salicin; 2-(alpha-Hydroxyethyl)thiamine diphosphate; Arbutin; Arbutin 6-phosphate; Salicin 6-phosphate; Enzyme N6-(lipoyl)lysine; Enzyme N6-(dihydrolipoyl)lysine; [Dihydrolipoyllysine-residue acetyltransferase] S-acetyldihydrolipoyllysine

This pathway is Glycolysis / Gluconeogenesis - Paraburkholderia sp. SOS3.
KEGG pathway para00010
Class: Metabolism > Carbohydrate metabolism

Glycolysis is the process of converting glucose into pyruvate and generating small amounts of ATP (energy) and NADH (reducing power). It is a central pathway that produces important precursor metabolites: six-carbon compounds of glucose-6P and fructose-6P and three-carbon compounds of glycerone-P, glyceraldehyde-3P, glycerate-3P, phosphoenolpyruvate, and pyruvate. Acetyl-CoA, another important precursor metabolite, is produced by oxidative decarboxylation of pyruvate. When the enzyme genes of this pathway are examined in completely sequenced genomes, the reaction steps of three-carbon compounds from glycerone-P to pyruvate form a conserved core module, which is found in almost all organisms and which sometimes contains operon structures in bacterial genomes. Gluconeogenesis is a synthesis pathway of glucose from noncarbohydrate precursors. It is essentially a reversal of glycolysis with minor variations of alternative paths.

Modules complete in this genome:
Glycolysis, core module involving three-carbon compounds (M00002)
Gluconeogenesis, oxaloacetate => fructose-6P (M00003)
Glycolysis (Embden-Meyerhof pathway), glucose => pyruvate (M00001)
Pyruvate oxidation, pyruvate => acetyl-CoA (M00307)

Related pathways:
Citrate cycle (TCA cycle); Pentose phosphate pathway; Starch and sucrose metabolism; Pyruvate metabolism; Propanoate metabolism; Carbon fixation by Calvin cycle
